Pathway: O-Antigen nucleotide sugar biosynthesis - Planococcus maritimus
KEGG pathway pmat00541
Organism: Planococcus maritimus (Prokaryotes > Bacteria > Bacilli > Planococcus)
Derived from the reference map by orthology, which does not show that the pathway is active here.
Only part of this genome's gene assignments is listed here.
Class: Metabolism > Glycan biosynthesis and metabolism

UDP-ManNAcA biosynthesis, UDP-GlcNAc => UDP-ManNAcA (module M01014, complete in this genome):
1. UDP-N-acetyl-alpha-D-glucosamine <=> UDP-N-acetyl-D-mannosamine (R00420, EC 5.1.3.14). Catalysed by UDP-N-acetylglucosamine 2-epimerase (non-hydrolysing): BBI11_13835.
2. UDP-N-acetyl-D-mannosamine => UDP-N-acetyl-D-mannosaminouronate. UDP-N-acetyl-D-mannosamine + 2 NAD+ + H2O <=> UDP-N-acetyl-D-mannosaminouronate + 2 NADH + 2 H+ (R03317, EC 1.1.1.336). Catalysed by UDP-N-acetyl-D-mannosaminuronic acid dehydrogenase: BBI11_13645.

UDP-GalNAcA biosynthesis, UDP-GlcNAc => UDP-GalNAcA (module M01036, partly present):
1. UDP-N-acetyl-alpha-D-glucosamine => UDP-N-acetyl-2-amino-2-deoxy-D-glucuronate. UDP-N-acetyl-alpha-D-glucosamine + 2 NAD+ + H2O <=> UDP-N-acetyl-2-amino-2-deoxy-D-glucuronate + 2 NADH + 2 H+ (R00421, EC 1.1.1.136). Catalysed by UDP-N-acetyl-D-glucosamine/UDP-N-acetyl-D-galactosamine dehydrogenase: BBI11_12540.
2. UDP-N-acetyl-2-amino-2-deoxy-D-glucuronate <=> UDP-N-acetyl-D-galactosaminuronic acid. Reaction R08706.
3. From the substrate of step 1: UDP-N-acetyl-alpha-D-glucosamine => UDP-N-acetyl-D-galactosamine. Reaction R00418.
4. UDP-N-acetyl-D-galactosamine => UDP-N-acetyl-D-galactosaminuronic acid. UDP-N-acetyl-D-galactosamine + 2 NAD+ + H2O <=> UDP-N-acetyl-D-galactosaminuronic acid + 2 NADH + 2 H+ (R06894, EC 1.1.1.-). Catalysed by UDP-N-acetyl-D-glucosamine/UDP-N-acetyl-D-galactosamine dehydrogenase: BBI11_12540.

Further reactions:
- UDP-N-acetyl-alpha-D-glucosamine => UDP-2-acetamido-4-dehydro-2,6-dideoxyglucose. UDP-N-acetyl-alpha-D-glucosamine <=> UDP-2-acetamido-4-dehydro-2,6-dideoxyglucose + H2O (R10266, EC 4.2.1.135). Catalysed by UDP-N-acetylglucosamine 4,6-dehydratase: BBI11_13125.
- UDP-glucose => UDP-glucuronate. UDP-glucose + H2O + 2 NAD+ <=> UDP-glucuronate + 2 NADH + 2 H+ (R00286, EC 1.1.1.22). Catalysed by UDPglucose 6-dehydrogenase: BBI11_13075.
- dTDP-glucose => dTDP-4-oxo-6-deoxy-D-glucose. dTDP-glucose <=> dTDP-4-oxo-6-deoxy-D-glucose + H2O (R06513, EC 4.2.1.46). Catalysed by dTDP-glucose 4,6-dehydratase: BBI11_13160.
- D-Glucose 1-phosphate <=> UDP-glucose. UTP + D-Glucose 1-phosphate <=> Diphosphate + UDP-glucose (R00289, EC 2.7.7.9). Catalysed by UTP--glucose-1-phosphate uridylyltransferase: BBI11_12410, BBI11_13065.
- N-Acetyl-alpha-D-glucosamine 1-phosphate => UDP-N-acetyl-alpha-D-glucosamine. UTP + N-Acetyl-alpha-D-glucosamine 1-phosphate <=> Diphosphate + UDP-N-acetyl-alpha-D-glucosamine (R00416, EC 2.7.7.23). Catalysed by bifunctional UDP-N-acetylglucosamine pyrophosphorylase / glucosamine-1-phosphate N-acetyltransferase: BBI11_01125.

Modules complete in this genome:
- UDP-ManNAcA biosynthesis, UDP-GlcNAc => UDP-ManNAcA (M01014)
